Polypeptide chain elongation in Hyphomonas adhaerens MHS-3

Class: Protein biosynthesis. Proteins placed by automatic annotation (unreviewed entries).

Other members. Genes: efp (HAD_17161, A0A069DZV3)
